FMN biosynthesis in Hypericibacter adhaerens

Class: Cofactor biosynthesis. Proteins placed by automatic annotation (unreviewed entries).

Sub-pathway: FMN from riboflavin (ATP route)
Step 1 of 1: riboflavin kinase (EC 2.7.1.26); FAD synthase (EC 2.7.7.2). Genes: FRZ61_07040 (A0A5J6MVM8)
  riboflavin + ATP = FMN + ADP + H(+) [RHEA:14357]
  FMN + ATP + H(+) = FAD + diphosphate [RHEA:17237]
